Hopanoid biosynthesis in Rugosimonospora africana

Class: Secondary metabolite biosynthesis. Proteins placed by automatic annotation (unreviewed entries).

Other members. Genes: Raf01_27800 (A0A8J3VQR4)
